Pathway: DNA replication - Pteronotus mesoamericanus (Parnell's mustached bat)
KEGG pathway ppam03030
Organism: Pteronotus mesoamericanus (Parnell's mustached bat) (Eukaryotes > Animals > Mammals > Chiroptera)
The steps and any description are KEGG's general ones. This genome's genes are matched to them by orthology.
Class: Genetic Information Processing > Replication and repair

Genes
- MCM5 (129071259): DNA replication licensing factor MCM5 [K02209; EC 5.6.2.3]
- MCM7 (129083827): DNA replication licensing factor MCM7 isoform X1 [K02210; EC 5.6.2.3]
- MCM4 (129088455): DNA replication licensing factor MCM4 [K02212; EC 5.6.2.3]
- POLA1 (129076954): DNA polymerase alpha subunit A [K02320; EC 2.7.7.7]
- POLA2 (129068397): DNA polymerase alpha subunit B [K02321]
- POLE (129087364): DNA polymerase epsilon catalytic subunit A [K02324; EC 2.7.7.7]
- POLE2 (129086628): DNA polymerase epsilon subunit 2 isoform X1 [K02325; EC 2.7.7.7]
- POLE3 (129079331): DNA polymerase epsilon subunit 3 [K02326; EC 2.7.7.7]
- POLD1 (129082972): DNA polymerase delta catalytic subunit [K02327; EC 2.7.7.7]
- POLD2 (129068869): DNA polymerase delta subunit 2 [K02328]
- MCM2 (129081816): DNA replication licensing factor MCM2 [K02540; EC 5.6.2.3]
- MCM3 (129067089): DNA replication licensing factor MCM3 [K02541; EC 5.6.2.3]
- 129085862: DNA replication licensing factor MCM3 [K02541; EC 5.6.2.3]
- MCM6 (129061884): DNA replication licensing factor MCM6 [K02542; EC 5.6.2.3]
- PRIM1 (129075792): DNA primase small subunit [K02684; EC 2.7.7.102]
- PRIM2 (129067550): DNA primase large subunit [K02685]
- SSBP1 (129063497): single-stranded DNA-binding protein, mitochondrial [K03111]
- RNASEH1 (129065446): ribonuclease HI [K03469; EC 3.1.26.4]
- POLD3 (129072747): DNA polymerase delta subunit 3 isoform X1 [K03504]
- POLD4 (129068362): DNA polymerase delta subunit 4 [K03505]
- 129066893: DNA polymerase epsilon subunit 4-like [K03506; EC 2.7.7.7]
- POLE4 (129086852): DNA polymerase epsilon subunit 4 [K03506; EC 2.7.7.7]
- FEN1 (129062752): flap endonuclease 1 [K04799; EC 3.1.-.-]
- PCNA (129070838): proliferating cell nuclear antigen [K04802]
- 129082072: LOW QUALITY PROTEIN: proliferating cell nuclear antigen-like [K04802]
- RPA1 (129070357): replication protein A 70 kDa DNA-binding subunit [K07466]
- 129067005: replication protein A 32 kDa subunit-like [K10739]
- RPA2 (129069012): replication protein A 32 kDa subunit [K10739]
- RPA3 (129062801): replication protein A 14 kDa subunit [K10740]
- DNA2 (129069935): DNA replication ATP-dependent helicase/nuclease Dna2 [K10742; EC 5.6.2.3, 3.1.-.-]
- RNASEH2A (129062564): ribonuclease H2 subunit A [K10743; EC 3.1.26.4]
- RNASEH2B (129080846): ribonuclease H2 subunit B [K10744]
- RNASEH2C (129068569): ribonuclease H2 subunit C [K10745]
- LIG1 (129082789): DNA ligase 1 [K10747; EC 6.5.1.1, 6.5.1.6, 6.5.1.7]
- RFC1 (129077581): replication factor C subunit 1 isoform X1 [K10754]
- RFC4 (129079866): replication factor C subunit 4 [K10755]
- RFC2 (129083763): replication factor C subunit 2 [K10755]
- RFC3 (129081140): replication factor C subunit 3 [K10756]
- RFC5 (129087371): replication factor C subunit 5 [K10756]
